Pathway: beta-Lactam resistance - Cellvibrio japonicus
KEGG pathway cja01501
Organism: Cellvibrio japonicus (Prokaryotes > Bacteria > other Gammaproteobacteria > Cellvibrio)
Derived from the reference map by orthology, which does not show that the pathway is active here.
Class: Human Diseases > Drug resistance: antimicrobial

## Interactions and regulation (reference wiring, genes placed by orthology)
  bla inhibits beta-Lactam antibiotics.
  beta-Lactam antibiotics indirectly activates CJA_0442 [ampG]/CJA_2650 [ampG].

## Genes
  CJA_0442: AmpG protein, beta-lactamase induction signal transducer [K08218]
  CJA_2650: AmpG protein [K08218]
  bla (CJA_3564): beta-lactamase [K01467; EC 3.5.2.6]

## Modules complete in this genome
  beta-Lactam resistance, Bla system (M00627)
